Organism: Utricularia gibba
Source: MapMan bin assignment (PLAZA 5.0)

Subgroup 1 (57):
unitig_0.g1090, unitig_0.g2460, unitig_0.g362, unitig_0.g405, unitig_0.g475, unitig_21.g20744, unitig_22.g5570, unitig_22.g6555, unitig_26.g10260, unitig_26.g10345, unitig_26.g10432, unitig_26.g8918, unitig_27.g24957, unitig_27.g24972, unitig_27.g24973, unitig_27.g25191, unitig_27.g25250, unitig_32.g10841, unitig_32.g10916, unitig_32.g11258, unitig_32.g11500, unitig_32.g11552, unitig_37.g12229, unitig_37.g12487, unitig_37.g12488,
unitig_46.g18537, unitig_46.g18683, unitig_46.g18763, unitig_52.g17136, unitig_52.g17471, unitig_52.g17722, unitig_578.g16423, unitig_60.g25583, unitig_61.g26124, unitig_62.g23328, unitig_699.g19096, unitig_699.g19109, unitig_699.g19491, unitig_736.g22632, unitig_744.g24237, unitig_746.g26678, unitig_746.g26703, unitig_747.g21155, unitig_747.g21199, unitig_747.g21623, unitig_748.g7707, unitig_748.g8630, unitig_749.g13178, unitig_749.g13332, unitig_749.g13913,
unitig_749.g14038, unitig_8.g2933, unitig_8.g3260, unitig_8.g3979, unitig_88.g27635, unitig_899.g15281, unitig_899.g15317

Subgroup 2 (37):
unitig_0.g549 unitig_26.g9945 unitig_37.g12514 unitig_749.g13672 unitig_26.g9341 unitig_46.g18630 unitig_0.g2863 unitig_37.g12258 unitig_37.g11952 unitig_0.g2490 unitig_748.g7411 unitig_26.g8875 unitig_578.g15986 unitig_748.g7117 unitig_37.g11954 unitig_749.g13852 unitig_32.g10768 unitig_578.g16286 unitig_46.g17989 unitig_22.g5808 unitig_8.g3605 unitig_748.g8398 unitig_744.g24330 unitig_27.g24902 unitig_37.g13085
unitig_46.g18734 unitig_37.g12461 unitig_32.g11614 unitig_899.g15182 unitig_748.g7505 unitig_578.g16122 unitig_699.g19020 unitig_747.g21755 unitig_22.g6766 unitig_26.g8971 unitig_0.g2448 unitig_44.g31555

Subgroup 3 (24):
unitig_32.g11179, unitig_748.g7736, unitig_46.g17908, unitig_699.g19568, unitig_60.g25811, unitig_8.g3783, unitig_32.g10781, unitig_37.g12295, unitig_899.g14433, unitig_748.g8384, unitig_46.g18584, unitig_37.g12942, unitig_748.g8475, unitig_32.g10767, unitig_736.g22671, unitig_27.g25334, unitig_899.g14670, unitig_744.g24138, unitig_736.g22514, unitig_748.g8399, unitig_26.g10127, unitig_747.g21424, unitig_32.g10713, unitig_22.g5339

Subgroup 4 (5):
unitig_749.g13591, unitig_26.g9438, unitig_899.g15016, unitig_699.g19750, unitig_736.g22344

Subgroup 5 (4):
unitig_27.g25243, unitig_52.g17141, unitig_62.g23715, unitig_749.g13309

MapMan bin: RNA biosynthesis > transcriptional regulation > AP2/ERF  transcription factor superfamily
Identifier: 15.5.7
Parent bin: RNA biosynthesis > transcriptional regulation
Child terms with annotated genes: RNA biosynthesis > transcriptional regulation > AP2/ERF  transcription factor superfamily > transcription factor (ERF) (57); RNA biosynthesis > transcriptional regulation > AP2/ERF  transcription factor superfamily > transcription factor (DREB) (37); RNA biosynthesis > transcriptional regulation > AP2/ERF  transcription factor superfamily > transcription factor (AP2) (24); RNA biosynthesis > transcriptional regulation > AP2/ERF  transcription factor superfamily > transcription factor (APD1) (5); RNA biosynthesis > transcriptional regulation > AP2/ERF  transcription factor superfamily > transcription factor (AP2-RAV) (4)
